MapMan bin: Vesicle trafficking > endocytic trafficking > ESCRT-mediated sorting > ESCRT-III complex > component VPS2/CHMP2
Species: Cucumis sativus L.
Database: MapMan bin assignment (PLAZA 5.0)
Identifier: 22.4.1.3.3
Parent bin: Vesicle trafficking > endocytic trafficking > ESCRT-mediated sorting > ESCRT-III complex

Genes assigned to this bin (4):
CsaV3_1G040780 CsaV3_6G052710 CsaV3_7G026810 CsaV3_7G034540
